Organism: Lodderomyces parapsilosis CDC317. Proteins placed by automatic annotation (unreviewed entries).

Sub-pathway: L-ornithine and urea from L-arginine
Step 1 of 1: arginase (EC 3.5.3.1). Genes: CPAR2_100820 (G8B6G3)
  L-arginine + H2O = urea + L-ornithine [RHEA:20569]

Pathway: urea cycle (nitrogen metabolism) in Lodderomyces parapsilosis CDC317.
